Methylamine degradation in Micrococcus endophyticus

Class: One-carbon metabolism. Proteins placed by automatic annotation (unreviewed entries).

Other members. Genes: HDA33_001345 (A0A7W9JJ04)
